UMP biosynthesis via de novo pathway in Streptomyces niveus

Class: Pyrimidine metabolism. Proteins placed by automatic annotation (unreviewed entries).

Sub-pathway: (S)-dihydroorotate from bicarbonate
Step 1 of 3: carbamoyl-phosphate synthase (glutamine-hydrolyzing) (EC 6.3.5.5); glutaminase (EC 3.5.1.2). Genes: carA (BBN63_29320, A0A1U9R0R4)
  hydrogencarbonate + L-glutamine + 2 ATP + H2O = carbamoyl phosphate + L-glutamate + 2 ADP + phosphate + 2 H(+) [RHEA:18633]
  L-glutamine + H2O = L-glutamate + NH4(+) [RHEA:15889]
Step 1 of 3: carbamoyl-phosphate synthase (glutamine-hydrolyzing) (EC 6.3.5.5); carbamoyl-phosphate synthase (ammonia) (EC 6.3.4.16). Genes: carB (BBN63_29325, A0A1U9QZJ6)
  hydrogencarbonate + L-glutamine + 2 ATP + H2O = carbamoyl phosphate + L-glutamate + 2 ADP + phosphate + 2 H(+) [RHEA:18633]
  hydrogencarbonate + NH4(+) + 2 ATP = carbamoyl phosphate + 2 ADP + phosphate + 2 H(+) [RHEA:18029]
Step 2 of 3: aspartate carbamoyltransferase (EC 2.1.3.2). Genes: pyrB (BBN63_29305, A0A1U9R008)
  carbamoyl phosphate + L-aspartate = N-carbamoyl-L-aspartate + phosphate + H(+) [RHEA:20013]
Step 3 of 3: dihydroorotase (EC 3.5.2.3). Genes: pyrC (BBN63_29310, A0A1U9QZR2)
  (S)-dihydroorotate + H2O = N-carbamoyl-L-aspartate + H(+) [RHEA:24296]

Sub-pathway: orotate from (S)-dihydroorotate (quinone route)
Step 1 of 1: dihydroorotate dehydrogenase (quinone) (EC 1.3.5.2). Genes: pyrD (BBN63_29330, A0A1U9R0C6)
  (S)-dihydroorotate + a quinone = orotate + a quinol [RHEA:30187]

Sub-pathway: UMP from orotate
Step 1 of 2: orotate phosphoribosyltransferase (EC 2.4.2.10). Genes: pyrE (BBN63_15080, A0A1U9QT60)
  orotidine 5'-phosphate + diphosphate = orotate + 5-phospho-alpha-D-ribose 1-diphosphate [RHEA:10380]
Step 2 of 2: orotidine-5'-phosphate decarboxylase (EC 4.1.1.23). Genes: pyrF (BBN63_29335, A0A1U9R4R1)
  orotidine 5'-phosphate + H(+) = UMP + CO2 [RHEA:11596]
